Lipoate biosynthesis in Kinneretia DAIF2

Genome GCF_015624425.1 (Betaproteobacteria); 2 of 3 orthologous groups present.

- LipA, Lipoate synthase (COG0320; EC 2.8.1.8): G8A07_RS24765 (WP_195794568.1, 329 aa)
- LipB, Lipoate-protein ligase B (COG0321; EC 2.3.1.181): G8A07_RS24770 (WP_195794569.1, 222 aa)
Not found in this genome: LplA (COG0095)
